Organism: Fragaria vesca subsp. Vesca
Source: Fvesca_vescaCyc enzyme list, placed on PMN pathways by enzyme name (computationally predicted pathway/genome database)

Reaction steps:
1. chorismate => prephenate (EC 5.4.99.5)
   enzyme: chorismate mutase, encoded by FvH4_6g47770, FvH4_2g41100, FvH4_4g30560
2. prephenate + L-glutamate <=> L-arogenate + 2-oxoglutarate (EC 2.6.1.79)
   no enzyme is linked to this step in the database
3. L-arogenate + NADP+ => L-tyrosine + CO2 + NADPH (EC 1.3.1.78)
   enzyme: arogenate dehydrogenase, encoded by FvH4_1g02170, FvH4_6g26860

Genes (5): FvH4_6g47770, FvH4_2g41100, FvH4_4g30560, FvH4_1g02170, FvH4_6g26860

The pathway described above is: L-tyrosine biosynthesis II

Identifier: PWY-3461
Synonyms: pretyrosine pathway
Pathway class: L-tyrosine Biosynthesis
Part of: superpathway of L-phenylalanine and L-tyrosine biosynthesis
Linked pathways: chorismate -> chorismate biosynthesis I
Evidence in the reference record: computational

Summary (from the reference record of this pathway):
The three aromatic amino acids, tryptophan, tyrosine, and phenylalanine, derived from the common precursor chorismate, are not only constituents of proteins but also precursors of many secondary metabolites found in plants. There are two possible routes to synthesize tyrosine from the intermediate prephenate: via arogenate by the activity of prephenate aminotransferase or via p-hydroxyphenylpyruvate by the activity of prephenate dehydrogenase. The p-hydroxyphenylpyruvate route has been confirmed in many microorganisms including E.coli and yeast. However, compiling evidence suggests that many plants employ the arogenate route. The alternative p-hydroxyphenylpyruvate route cannot be completely ruled out for plants based on the facts: 1) early studies detected prephenate dehydrogenase activity in mung bean shoots[PMID 4379953], 2) the Arabidopsis arogenate dehydrogenase TyrAAT2 presents a weak prephenate dehydrogenase activity[PMID 12354106], even though the high Km for prephenate and low specific activity of prephenate dehydrogenase reaction indicates the reaction is unlikely physiologically significant. The two alternative routes have been reported co-exist in many other microorganisms. Arogenate is the branch-point and the immediate precursor for the synthesis of both tyrosine and phenylalanine. Arogenate dehydrogenase is the key enzyme channeling arogenate towards tyrosine synthesis. Its activity is strongly feedback inhibited by tyrosine. The Arabidopsis arogenate dehydrogenase is strictly NADP-dependent, whereas the maize enzyme is strictly NAD-dependent[PMID 12354106].
